Organism: Sequoiadendron giganteum
Source: MapMan bin assignment (PLAZA 5.0)

Genes assigned to this bin (1):
- SEGI_04827

MapMan bin: Protein biosynthesis > ribosome biogenesis > small ribosomal subunit (SSU) > SSU processome > pre-40S ribosomal subunit nuclear assembly > UtpA module > assembly factor (UTP10)
Identifier: 17.1.3.2.1.2.2
Parent bin: Protein biosynthesis > ribosome biogenesis > small ribosomal subunit (SSU) > SSU processome > pre-40S ribosomal subunit nuclear assembly > UtpA module
